Pantothenate and CoA biosynthesis in unclassified Blautia (metagenomic species pangenome msp_1718)
Subsystem of Gut microbiome atlas model msp_1718, a genome-scale metabolic model of unclassified Blautia (metagenomic species pangenome msp_1718). It holds 10 reactions.
The model file names no subsystems; reactions are grouped by the subsystem or pathway that their identifiers have in BiGG, VMH, KEGG or MetaCyc, so a group may be only a fragment of its pathway.

1. 2-Acetolactate pyruvate-lyase (carboxylating), EC 2.2.1.6, 4.1.3.18
   2 Pyruvate + H+ -> CO2 + ALCTT  (cytosol)

2. 2,3-Dihydroxy-3-methylbutanoate:NADP+ oxidoreductase (isomerizing), EC 1.1.1.86
   NADPH + H+ + ALCTT -> NADP + 2,3-Dihydroxy-isovalerate  (cytosol)

3. ATP:pantothenate 4'-phosphotransferase, EC 2.7.1.33, 2.7.1.34
   ATP + Pantetheine -> ADP + Phosphopantetheine  (cytosol)

4. ATP:pantetheine-4'-phosphate adenylyltransferase, EC 2.7.7.3
   ATP + Phosphopantetheine <-> PPi + Dephospho-CoA  (cytosol)

5. ATP:dephospho-CoA 3'-phosphotransferase, EC 2.7.1.24
   ATP + Dephospho-CoA -> ADP + CoA  (cytosol)

6. ATP:pantothenate 4'-phosphotransferase, EC 2.7.1.33
   ATP + N-Pantothenoylcysteine <-> ADP + (R)-4'-Phosphopantothenoyl-L-cysteine  (cytosol)

7. N-[(R)-4'-Phosphopantothenoyl]-L-cysteine carboxy-lyase, EC 4.1.1.36
   H+ + (R)-4'-Phosphopantothenoyl-L-cysteine -> CO2 + Phosphopantetheine  (cytosol)

8. CoA:apo-[acyl-carrier-protein] pantetheinephosphotransferase, EC 2.7.8.7
   CoA + apo-ACP -> Adenosine 3-5-bisphosphate + ACP  (cytosol)

9. ATP:pantothenate 4'-phosphotransferase, EC 2.7.1.33
   ATP + PAN -> ADP + 4-phosphopantothenate  (cytosol)

10. phosphopantothenate-cysteine ligase, EC 6.3.2.5
   CTP + L-Cysteine + 4-phosphopantothenate -> PPi + CMP + (R)-4'-Phosphopantothenoyl-L-cysteine  (cytosol)